Organism: Danio rerio

Inferred computationally, by protein orthology, from the curated human pathway; names of forms and residue numbers follow that pathway's proteins.

Steps in order:

Step 1. Activated JAK1 binds RAF1
Reaction: IFNG:IFNGR1:p-JAK1:IFNGR2:p-JAK2 [plasma membrane] + RAF1 (raf1a) [cytosol] -> IFNG:p-IFNGR1:p-JAK1:IFNGR2:p-JAK2:RAF1 [plasma membrane]
Where:
  IFNG:IFNGR1:p-JAK1:IFNGR2:p-JAK2 = complex of IFNG dimer, IFNGR complex with p-JAK
  IFNG dimer = complex of 2 ifng1
  IFNGR complex with p-JAK = complex of 2 IFNGR1:p-JAK1, 2 IFNGR2:p-JAK2
  IFNGR1:p-JAK1 = complex of Homologues of IFNGR1, p-Y-JAK1 (jak1)
  Homologues of IFNGR1 = any of crfb1(18-489), ifngr2(18-489), il10ra(18-489), ifngr1l(18-489), ifnlr1(18-489), crfb16 (il20rb)(18-489), IFNGR1, il22ra2(18-489), crfb12(18-489)
  p-Y-JAK1 (jak1): with O4'-phospho-L-tyrosine
  IFNGR2:p-JAK2 = complex of crfb4(22-337), p-Y1007-JAK2 (jak2b)
  p-Y1007-JAK2 (jak2b): with O4'-phospho-L-tyrosine at 1007
  IFNG:p-IFNGR1:p-JAK1:IFNGR2:p-JAK2:RAF1 = complex of IFNG:p-IFNGR1:p-JAK1:IFNGR2:p-JAK2, RAF1 (raf1a)
  IFNG:p-IFNGR1:p-JAK1:IFNGR2:p-JAK2 = complex of IFNG dimer, p-IFNGR1:pJAK1:IFNGR2:p-JAK2
  p-IFNGR1:pJAK1:IFNGR2:p-JAK2 = complex of 2 IFNGR2:p-JAK2, 2 p-IFNGR1:p-JAK1
  p-IFNGR1:p-JAK1 = complex of Homologues of p-Y457-IFNGR1, p-Y-JAK1 (jak1)
  Homologues of p-Y457-IFNGR1 = any of phospho-crfb1(18-489) {O4'-phospho-L-tyrosine at 457}, phospho-ifngr2(18-489) {O4'-phospho-L-tyrosine at 457}, phospho-il10ra(18-489) {O4'-phospho-L-tyrosine at 457}, phospho-ifngr1l(18-489) {O4'-phospho-L-tyrosine at 457}, phospho-ifnlr1(18-489) {O4'-phospho-L-tyrosine at 457}, phospho-crfb16 (il20rb)(18-489) {O4'-phospho-L-tyrosine at 457}, phospho-ifngr1(18-489) {O4'-phospho-L-tyrosine at 457}, phospho-il22ra2(18-489) {O4'-phospho-L-tyrosine at 457}, phospho-crfb12(18-489) {O4'-phospho-L-tyrosine at 457}
Evidence (PubMed): 9446616
Follows, from another pathway: Transphosphorylation of JAK1
Leads to: step 2

Step 2. JAK1-mediated phosphorylation of RAF1
Reaction: IFNG:p-IFNGR1:p-JAK1:IFNGR2:p-JAK2:RAF1 [plasma membrane] + ATP [cytosol] -> IFNG:p-IFNGR1:p-JAK1:IFNGR2:p-JAK2:p-Y-RAF1 [plasma membrane] + ADP [cytosol]
Enzyme or catalyst: IFNG:p-IFNGR1:p-JAK1:IFNGR2:p-JAK2:RAF1 [plasma membrane], protein tyrosine kinase activity (active unit: p-Y-JAK1 (jak1)) (EC 2.7.10.2)
Where:
  IFNG:p-IFNGR1:p-JAK1:IFNGR2:p-JAK2:p-Y-RAF1 = complex of IFNG:p-IFNGR1:p-JAK1:IFNGR2:p-JAK2, p-Y-RAF1 (raf1a)
  p-Y-RAF1 (raf1a): with O4'-phospho-L-tyrosine
Evidence (PubMed): 9446616
Leads to: step 3

Step 3. JAK1-activated RAF1 phosphorylates MAPKs
Reaction: MAPKs + 2 ATP -> p-ERK dimer + 2 ADP
Location: cytosol
Enzyme or catalyst: IFNG:p-IFNGR1:p-JAK1:IFNGR2:p-JAK2:p-Y-RAF1 [plasma membrane], protein kinase activity (active unit: p-Y-RAF1 (raf1a))
Where:
  MAPKs = any of MAPK1, MAPK3
  p-ERK dimer = any of p-T202, Y204 MAPK3 dimer, p-T185,Y187 MAPK1 dimer
  p-T202, Y204 MAPK3 dimer = complex of 2 p-T202,Y204-MAPK3 (mapk3)
  p-T202,Y204-MAPK3 (mapk3): with O-phospho-L-threonine at 202, O4'-phospho-L-tyrosine at 204
  p-T185,Y187 MAPK1 dimer = complex of 2 p-T185,Y187-MAPK1 (mapk1)
  p-T185,Y187-MAPK1 (mapk1): with O-phospho-L-threonine at 185, O4'-phospho-L-tyrosine at 187
Evidence (PubMed): 9446616, 10067896
Leads on, in another pathway, to: MAPK1 and MAPK3 phosphorylate SMAD2 and SMAD3; JAK2-activated MAPKs phosphorylate YBX1

Participating genes (16): crfb1, crfb12, crfb4, ifng1, ifngr1, ifngr1l, ifngr2, ifnlr1, il10ra, il20rb, il22ra2, jak1, jak2b, mapk1, mapk3, raf1a

Pathway: IFNG signaling activates MAPKs
Reactome R-DRE-9732724

Part of: Interferon gamma signaling

Evidence (PubMed): 9446616, 10067896